XMP biosynthesis via de novo pathway in Wenzhouxiangella sediminis

Class: Purine metabolism. Proteins placed by automatic annotation (unreviewed entries).

Sub-pathway: XMP from IMP
Step 1 of 1: IMP dehydrogenase (EC 1.1.1.205). Genes: guaB (DZC52_13870, A0A3E1K569)
  IMP + NAD(+) + H2O = XMP + NADH + H(+) [RHEA:11708]
